Pathway: Pancreatic secretion - Microtus oregoni (creeping vole)
KEGG pathway morg04972
Organism: Microtus oregoni (creeping vole) (Eukaryotes > Animals > Mammals > Rodents)
Genes are placed on KEGG's reference pathway by orthology. The organism may not use every step.
Class: Organismal Systems > Digestive system

The pancreas performs both exocrine and endocrine functions. The exocrine pancreas consists of two parts, the acinar and duct cells. The primary functions of pancreatic acinar cells are to synthesize and secrete digestive enzymes. Stimulation of the cell by secretagogues such as acetylcholine (ACh) and cholecystokinin (CCK) causes the generation of an intracellular Ca2+ signal. This signal, in turn, triggers the fusion of the zymogen granules with the apical plasma membrane, leading to the polarised secretion of the enzymes. The major task of pancreatic duct cells is the secretion of fluid and bicarbonate ions (HCO3-), which neutralize the acidity of gastric contents that enter the duodenum. An increase in intracellular cAMP by secretin is one of the major signals of pancreatic HCO3- secretion. Activation of the CFTR Cl- channel and the CFTR-dependent Cl-/HCO3- exchange activities is responsible for cAMP-induced HCO3- secretion.

## Interactions and regulation (reference wiring, genes placed by orthology)
Key: -> activation, -| inhibition, => induced expression, =| repressed expression, --- binding, -+- dissociation, ..> indirect effect, -/- lost interaction, ... state change.
Acetylcholine -> Chrm3
Chrm3 -> Gnaq
Gnaq -> Plcb3 group (Plcb3, Plcb1, Plcb4, Plcb2)
Plcb3 group -> Diacylglycerol; D-myo-Inositol 1,4,5-trisphosphate
Diacylglycerol -> Prkca/Prkcb/Prkcg
D-myo-Inositol 1,4,5-trisphosphate -> Itpr1/Itpr2/Itpr3
Cck is linked to Cckar (relation type not given)
Cckar -> Gnaq
Cckar -> Cd38/Bst1 (indirect effect)
Cd38/Bst1 -> Cyclic ADP-ribose; Nicotinic acid adenine dinucleotide phosphate
Cyclic ADP-ribose -> Ryr2
Nicotinic acid adenine dinucleotide phosphate -> Tpcn2
Calcium cation ..> Kcnq1
Calcium cation -> Clca1/Clca2/121448645 [CLCA3_4]; Kcnma1
Calcium cation -> Ryr2
Sct is linked to Sctr (relation type not given)
Sctr -> Gnas/121440831 [GNAS]
Gnas/121440831 [GNAS] -> Adcy1 group (Adcy1, Adcy2, Adcy4, Adcy5, Adcy6, Adcy7, Adcy8, Adcy9, 121439713 [ADCY3], 121439725 [ADCY3])
Adcy1 group -> 3',5'-Cyclic AMP
3',5'-Cyclic AMP -> Kcnma1; Cftr (indirect effect)

## Genes
121444849: phospholipase A2, minor isoenzyme-like [K01047; EC 3.1.1.4]
Pla2g2c (121448610): putative inactive group IIC secretory phospholipase A2 [K01047; EC 3.1.1.4]
121445944: alpha-amylase 1-like [K01176; EC 3.2.1.1]
121445999: alpha-amylase 1-like [K01176; EC 3.2.1.1]
121446002: pancreatic alpha-amylase [K01176; EC 3.2.1.1]
121457503: alpha-amylase 1 [K01176; EC 3.2.1.1]
Cd38 (121436384): ADP-ribosyl cyclase/cyclic ADP-ribose hydrolase 1 [K01242; EC 3.2.2.6, 2.4.99.20]
Cpb1 (121452995): carboxypeptidase B [K01291; EC 3.4.17.2]
Cpa2 (121463371): carboxypeptidase A2 [K01298; EC 3.4.17.15]
Cpb2 (121461115): carboxypeptidase B2 [K01300; EC 3.4.17.20]
121447482: chymotrypsin [K01310; EC 3.4.21.1]
121435426: anionic trypsin-2-like [K01312; EC 3.4.21.4]
121435427: anionic trypsin-2-like [K01312; EC 3.4.21.4]
121435428: anionic trypsin-2-like [K01312; EC 3.4.21.4]
121435429: anionic trypsin-2-like [K01312; EC 3.4.21.4]
121435431: anionic trypsin-2-like isoform X1 [K01312; EC 3.4.21.4]
121435432: cationic trypsin-3-like [K01312; EC 3.4.21.4]
121435433: cationic trypsin-3 [K01312; EC 3.4.21.4]
121435436: trypsin V-A-like [K01312; EC 3.4.21.4]
121435655: trypsin-4-like [K01312; EC 3.4.21.4]
121448747: pancreatic elastase II [K01346; EC 3.4.21.71]
Fxyd2 (121438397): sodium/potassium-transporting ATPase subunit gamma isoform X1 [K01538]
Atp1a1 (121438022): sodium/potassium-transporting ATPase subunit alpha-1 [K01539; EC 7.2.2.13]
Atp1a2 (121442115): sodium/potassium-transporting ATPase subunit alpha-2 [K01539; EC 7.2.2.13]
121442116: sodium/potassium-transporting ATPase subunit alpha-4 [K01539; EC 7.2.2.13]
Atp1a3 (121450099): sodium/potassium-transporting ATPase subunit alpha-3 isoform X1 [K01539; EC 7.2.2.13]
Atp1b4 (121439429): protein ATP1B4 [K01540]
Atp1b1 (121455045): sodium/potassium-transporting ATPase subunit beta-1 [K01540]
Atp1b2 (121456732): sodium/potassium-transporting ATPase subunit beta-2 isoform X1 [K01540]
Atp1b3 (121464359): sodium/potassium-transporting ATPase subunit beta-3 [K01540]
Prkca (121436286): protein kinase C alpha type [K02677; EC 2.7.11.13]
Chrm3 (121432688): muscarinic acetylcholine receptor M3 [K04131]
Cckar (121460911): cholecystokinin A receptor [K04194]
121437958: ras-related protein Rap-1A [K04353]
121449757: ras-related protein Rap-1A [K04353]
Rac1 (121464919): ras-related C3 botulinum toxin substrate 1 [K04392]
121439342: transforming protein RhoA-like isoform X1 [K04513]
Rhoa (121464173): transforming protein RhoA [K04513]
Sctr (121446375): secretin receptor [K04588]
Gnas (121440830): guanine nucleotide-binding protein G(s) subunit alpha isoforms XLas isoform X1 [K04632]
121440831: neuroendocrine secretory protein 55-like [K04632]
Gnaq (121454687): guanine nucleotide-binding protein G(q) subunit alpha [K04634]
Kcnq1 (121457524): potassium voltage-gated channel KQT-like subfamily member 1 [K04926]
Kcnma1 (121434854): potassium large conductance calcium-activated channel subfamily M alpha member 1 [K04936]
Itpr1 (121440758): inositol 1,4,5-trisphosphate receptor type 1 isoform X1 [K04958]
Itpr2 (121433763): inositol 1,4,5-trisphosphate receptor type 2 [K04959]
Itpr3 (121435401): inositol 1,4,5-trisphosphate receptor type 3 isoform X1 [K04960]
Ryr2 (121432610): ryanodine receptor 2 isoform X1 [K04962]
Trpc1 (121464475): transient receptor potential cation channel subfamily C member 1 [K04964]
Clca1 (121448687): calcium-activated chloride channel regulator 1 [K05027]
Clca2 (121451503): calcium-activated chloride channel regulator 2 [K05028]
121448645: calcium-activated chloride channel regulator 3A-1-like [K05030]
Cftr (121463441): cystic fibrosis transmembrane conductance regulator [K05031; EC 5.6.1.6]
Cck (121464391): cholecystokinin [K05226]
Sct (121458081): secretin [K05263]
Slc9a1 (121448105): sodium/hydrogen exchanger 1 [K05742]
121440270: P-type Ca2+ transporter type 2B [K05850; EC 7.2.2.10]
Atp2b2 (121442152): P-type Ca2+ transporter type 2B [K05850; EC 7.2.2.10]
Atp2b4 (121446631): P-type Ca2+ transporter type 2B [K05850; EC 7.2.2.10]
Atp2b1 (121459527): P-type Ca2+ transporter type 2B [K05850; EC 7.2.2.10]
Atp2a2 (121446078): P-type Ca2+ transporter type 2A [K05853; EC 7.2.2.10]
Atp2a3 (121456310): P-type Ca2+ transporter type 2A [K05853; EC 7.2.2.10]
Atp2a1 (121457532): P-type Ca2+ transporter type 2A [K05853; EC 7.2.2.10]
Plcb3 (121454560): 1-phosphatidylinositol 4,5-bisphosphate phosphodiesterase beta-3 [K05858; EC 3.1.4.11]
Plcb1 (121460033): 1-phosphatidylinositol 4,5-bisphosphate phosphodiesterase beta-1 isoform X1 [K05858; EC 3.1.4.11]
Plcb4 (121460541): 1-phosphatidylinositol 4,5-bisphosphate phosphodiesterase beta-4 isoform X1 [K05858; EC 3.1.4.11]
Plcb2 (121465646): 1-phosphatidylinositol 4,5-bisphosphate phosphodiesterase beta-2 isoform X1 [K05858; EC 3.1.4.11]
Rap1b (121461538): ras-related protein Rap-1b [K07836]
Rab3d (121451957): ras-related protein Rab-3D [K07884]
Rab27b (121438819): ras-related protein Rab-27B [K07886]
Rab8a (121463115): ras-related protein Rab-8A [K07901]
Rab11a (121466181): ras-related protein Rab-11A [K07904]
Adcy1 (121459308): adenylate cyclase type 1 [K08041; EC 4.6.1.1]
Adcy2 (121433645): adenylate cyclase type 2 [K08042; EC 4.6.1.1]
121439713: adenylate cyclase 3 [K08043; EC 4.6.1.1]
121439725: adenylate cyclase 3 [K08043; EC 4.6.1.1]
Adcy4 (121434995): adenylate cyclase type 4 [K08044; EC 4.6.1.1]
Adcy5 (121461694): adenylate cyclase type 5 [K08045; EC 4.6.1.1]
Adcy6 (121441427): adenylate cyclase type 6 isoform X1 [K08046; EC 4.6.1.1]
Adcy7 (121446853): adenylate cyclase type 7 [K08047; EC 4.6.1.1]
Adcy8 (121461516): adenylate cyclase type 8 isoform X1 [K08048; EC 4.6.1.1]
Adcy9 (121463621): adenylate cyclase type 9 isoform X1 [K08049; EC 4.6.1.1]
Cpa1 (121463286): carboxypeptidase A1 [K08779; EC 3.4.17.1]
Cpa3 (121452937): carboxypeptidase A3 [K08780; EC 3.4.17.1]
Ctrl (121447465): chymotrypsin-like protease [K09632; EC 3.4.21.-]
Cel (121463042): bile salt-activated lipase [K12298; EC 3.1.1.3, 3.1.1.13]
Slc4a4 (121460716): solute carrier family 4 (sodium bicarbonate cotransporter), member 4 [K13575]
Slc4a2 (121439962): solute carrier family 4 (anion exchanger), member 2 [K13855]
121454067: pancreatic triacylglycerol lipase-like [K14073; EC 3.1.1.3]
121454462: pancreatic triacylglycerol lipase [K14073; EC 3.1.1.3]
121454435: inactive pancreatic lipase-related protein 1 [K14074; EC 3.1.1.3]
121454492: pancreatic lipase-related protein 2-like [K14075; EC 3.1.1.3]
Tpcn2 (121454380): two pore calcium channel protein 2 [K14077]
Slc26a3 (121452474): solute carrier family 26 (chloride anion exchanger), member 3 [K14078]
Bst1 (121436585): ADP-ribosyl cyclase 2 [K18152; EC 3.2.2.6, 2.4.99.20]
Ca2 (121432463): carbonic anhydrase 2 [K18245; EC 4.2.1.1]
Prkcb (121458065): protein kinase C beta type [K19662; EC 2.7.11.13]
Prkcg (121449728): protein kinase C gamma type [K19663; EC 2.7.11.13]
